Organism: Coffea canephora
Source: MapMan bin assignment (PLAZA 5.0)

Genes assigned to this bin (1):
- Cc10_g06220

MapMan bin: Amino acid metabolism > biosynthesis > aspartate family > aspartate-derived amino acids > lysine > LL-diaminopimelate aminotransferase
Identifier: 4.1.2.2.3.3
Parent bin: Amino acid metabolism > biosynthesis > aspartate family > aspartate-derived amino acids > lysine
